Gut microbiome atlas model msp_1472c: Tryptophan metabolism
Organism: unclassified Paraeggerthella (metagenomic species pangenome msp_1472c)
5 reactions.
The model file names no subsystems; reactions are grouped by the subsystem or pathway that their identifiers have in BiGG, VMH, KEGG or MetaCyc, so a group may be only a fragment of its pathway.

reaction | equation | compartment | EC | gene rule | PMID
Tryptamine:oxygen oxidoreductase(deaminating)(flavin-containing) | H2O + O2 + Tryptamine → NH3 + H2O2 + Indoleacetaldehyde | cytosol | 1.4.3.4, 1.4.3.6, 1.4.3.22 | - | -
5-Hydroxytryptamine:oxygen | H2O + O2 + Serotonin → NH3 + H2O2 + 5-Hydroxyindoleacetaldehyde | cytosol | 1.4.3.4 | - | -
Indole-3-acetamide amidohydrolase | H2O + Indole-3-acetamide → NH3 + Indoleacetate | cytosol | 3.5.1.4 | - | -
3-Hydroxykynurenamine:oxygen | O2 + 3-Hydroxykynurenamine → NH3 + H2O2 + Quinoline-4,8-diol | cytosol | 1.4.3.4 | - | -
5-Hydroxykynurenamine:oxygen | O2 + 5-Hydroxykynurenamine → NH3 + H2O2 + Quinoline-4,6-diol | cytosol | 1.4.3.4 | - | -